A KEGG organism pathway
Organism: Nautilia sp. PV-1 (Prokaryotes > Bacteria > Campylobacterota > Nautilia)
Genes are placed on KEGG's reference pathway by orthology. The organism may not use every step.

Reactions
  L-Glutamate => L-Glutamyl 5-phosphate. ATP + L-Glutamate <=> ADP + L-Glutamyl 5-phosphate (R00239, EC 2.7.2.11). Catalysed by glutamate 5-kinase: proB (C3L23_07340).
  L-Glutamyl 5-phosphate => L-Glutamate 5-semialdehyde. L-Glutamate 5-semialdehyde + Orthophosphate + NADP+ <=> L-Glutamyl 5-phosphate + NADPH + H+ (R03313, EC 1.2.1.41). Catalysed by glutamate-5-semialdehyde dehydrogenase: C3L23_04170.

Name of this pathway: Carbapenem biosynthesis - Nautilia sp. PV-1
KEGG pathway nap00332
Class: Metabolism > Biosynthesis of other secondary metabolites

Carbapenems are broad-spectrum beta-lactam antibiotics, which are often considered as the antibiotics of last resort. A naturally occurring carbapenem, thienamycin, was first discovered in Streptomyces cattleya. This diagram shows how a simple carbapenem, carbapenem-3-carboxylate, is synthesized from malonyl-CoA and pyrroline-5-carboxylate. For structurally complex carbapenems, such as thienamycin, olivanic acid, epi-thienamycin and carbapenems of the OA-6129 group, uncertainty remains about the mechanism and timing for the inversion of the C-5 carbapenam bridgehead, the desaturation of the C-2/C-3 bond and the attachment of the C-2 and C-6 side chains.
